Riboflavin/FAD biosynthesis in Methylococcus capsulatus Bath

Genome GCF_000008325.1 (Gammaproteobacteria); 7 of 12 orthologous groups present.

- ribA, GTP cyclohydrolase II (COG0807; EC 3.5.4.25): MCA_RS08140 (WP_010960914.1, 371 aa)
  GTP + 4 H2O = 2,5-diamino-6-hydroxy-4-(5-phosphoribosylamino)-pyrimidine + formate + 2 phosphate + 3 H(+)
- RibD1, Diaminohydroxyphosphoribosylaminopyrimidine deaminase (COG0117; EC 3.5.4.26): MCA_RS08150 (WP_010960916.1, 378 aa)
  2,5-diamino-6-hydroxy-4-(5-phosphoribosylamino)-pyrimidine + H2O + H(+) = 5-amino-6-(5-phospho-D-ribosylamino)uracil + NH4(+)
- RibD2, 5-amino-6-(5-phosphoribosylamino)uracil reductase (COG1985; EC 1.1.1.193): MCA_RS08150 (WP_010960916.1, 378 aa), MCA_RS09190 (WP_010961122.1, 281 aa)
  5-amino-6-(5-phospho-D-ribitylamino)uracil + NADP(+) = 5-amino-6-(5-phospho-D-ribosylamino)uracil + NADPH + H(+)
- RibB, 3,4-dihydroxy-2-butanone 4-phosphate synthase (COG0108; EC 4.1.99.12): MCA_RS08140 (WP_010960914.1, 371 aa)
  D-ribulose 5-phosphate = (2S)-2-hydroxy-3-oxobutyl phosphate + formate + H(+)
- RibE, 6,7-dimethyl-8-ribityllumazine synthase (COG0054; EC 2.5.1.78): MCA_RS08135 (WP_010960913.1, 159 aa)
  (2S)-2-hydroxy-3-oxobutyl phosphate + 5-amino-6-(D-ribitylamino)uracil = 6,7-dimethyl-8-(1-D-ribityl)lumazine + phosphate + 2 H2O + H(+)
- RibC, Riboflavin synthase (COG0307; EC 2.5.1.9): MCA_RS08145 (WP_010960915.1, 219 aa), MCA_RS09165 (WP_010961117.1, 218 aa)
  2 6,7-dimethyl-8-(1-D-ribityl)lumazine + H(+) = 5-amino-6-(D-ribitylamino)uracil + riboflavin
- RibF1, FAD synthase (COG0196; EC 2.7.7.2): MCA_RS11020 (WP_010961482.1, 309 aa)
  FMN + ATP + H(+) = FAD + diphosphate
Not found in this genome: gch3 (COG2429), ArfB (COG1402), RibCA (COG1731), RifK (COG1339), RibL (COG0615)
